Fatty Acid Metabolism in Gemmata obscuriglobus UQM 2246
Subsystem of EMBL GEMs Gemmata obscuriglobus UQM 2246, a genome-scale metabolic model of Gemmata obscuriglobus UQM 2246. It holds 5 reactions.
The model file names no subsystems; reactions are grouped by the subsystem or pathway that their identifiers have in BiGG, VMH, KEGG or MetaCyc, so a group may be only a fragment of its pathway.

1. Fatty acid synthase  n C100 (FAS100), EC 2.3.1.85
   3 H+ + Malonyl-CoA + 2 NADPH + Octanoate (n-C8:0) => CO2 + CoA + Decanoate (n-C10:0) + H2O + 2 NADP+  (cytosol)

2. PLCD
   H2O + Phosphatidyl 1D myo inositol => 1,2-Diacyl-sn-glycerol (dihexadecanoyl, n-C16:0) + H+ + 1D-myo-Inositol 1-phosphate  (cytosol)

3. PLIPA1E160, EC 3.1.1.32
   H2O + Phosphatidylethanolamine (dihexadecanoyl, n-C16:0) => 2-Acyl-sn-glycero-3-phosphoethanolamine (n-C16:0) + H+ + Hexadecanoate (n-C16:0)  (cytosol)

4. PLIPA1E180, EC 3.1.1.32
   H2O + Phosphatidylethanolamine (dioctadecanoyl, n-C18:0) => 2-Acyl-sn-glycero-3-phosphoethanolamine (n-C18:0) + H+ + Octadecanoate (n-C18:0)  (cytosol)

5. FAS200
   3 H+ + Malonyl-CoA + 2 NADPH + Octadecanoate (n-C18:0) => CO2 + CoA + H2O + 2 NADP+ + Arachidic acid  (cytosol)